A KEGG organism pathway
Organism: Lipotes vexillifer (Yangtze River dolphin) (Eukaryotes > Animals > Mammals > Artiodactyla)
Genes are placed on KEGG's reference pathway by orthology. The organism may not use every step.

[Reaction sequence 1]
1) D-Mannose => D-Mannose 6-phosphate. ATP + D-Mannose <=> ADP + D-Mannose 6-phosphate (R01326, EC 2.7.1.1). Catalysed by hexokinase: HK3 (103077114), HK2 (103078924), HK1 (103085238), HKDC1 (103085507).
2) D-Mannose 6-phosphate <=> D-Mannose 1-phosphate (R01818, EC 5.4.2.8). Catalysed by phosphomannomutase: PMM2 (103074849), PMM1 (103075829).
3) D-Mannose 1-phosphate => GDP-mannose. GTP + D-Mannose 1-phosphate <=> Diphosphate + GDP-mannose (R00885, EC 2.7.7.13). Catalysed by mannose-1-phosphate guanylyltransferase: GMPPA (103070494), GMPPB (103079153).

[Reaction sequence 2]
1) GDP-mannose => GDP-4-dehydro-6-deoxy-D-mannose. GDP-mannose <=> GDP-4-dehydro-6-deoxy-D-mannose + H2O (R00888, EC 4.2.1.47). Catalysed by GDPmannose 4,6-dehydratase: GMDS (103077982).
2) GDP-4-dehydro-6-deoxy-D-mannose => GDP-L-fucose. GDP-L-fucose + NADP+ <=> GDP-4-dehydro-6-deoxy-D-mannose + NADPH + H+ (R05692, EC 1.1.1.271). Catalysed by GDP-L-fucose synthase: 103085827.

[Further reactions]
D-Fructose 6-phosphate <=> D-Mannose 6-phosphate. D-Mannose 6-phosphate <=> D-Fructose 6-phosphate (R00772, EC 5.3.1.8). Catalysed by mannose-6-phosphate isomerase: MPI (103073342).
D-Fructose => D-Fructose 6-phosphate. ATP + D-Fructose <=> ADP + D-Fructose 6-phosphate (R00760, EC 2.7.1.1). Catalysed by hexokinase: HK3, HK2, HK1, HKDC1.
D-Fructose 6-phosphate => D-Fructose 1,6-bisphosphate. ATP + D-Fructose 6-phosphate <=> ADP + D-Fructose 1,6-bisphosphate (R00756, EC 2.7.1.11). Catalysed by 6-phosphofructokinase 1: PFKP (103070954), PFKL (103081400), PFKM (103082377).
D-Fructose 1,6-bisphosphate => D-Fructose 6-phosphate. D-Fructose 1,6-bisphosphate + H2O <=> D-Fructose 6-phosphate + Orthophosphate (R00762, EC 3.1.3.11). Catalysed by fructose-1,6-bisphosphatase I: FBP2 (103085574), FBP1 (103085849).
D-Fructose 1,6-bisphosphate <=> D-Glyceraldehyde 3-phosphate. D-Fructose 1,6-bisphosphate <=> Glycerone phosphate + D-Glyceraldehyde 3-phosphate (R01068, EC 4.1.2.13). Catalysed by fructose-bisphosphate aldolase, class I: ALDOA (103073389), ALDOC (103079576), ALDOB (103080126).
D-Glyceraldehyde 3-phosphate <=> Glycerone phosphate (R01015, EC 5.3.1.1). Catalysed by triosephosphate isomerase (TIM): TPI1 (103088794).
beta-D-Fructose 2,6-bisphosphate => D-Fructose 6-phosphate. beta-D-Fructose 2,6-bisphosphate + H2O <=> D-Fructose 6-phosphate + Orthophosphate (R00763, EC 3.1.3.46). Catalysed by 6-phosphofructo-2-kinase / fructose-2,6-biphosphatase 3: PFKFB3 (103089397); fructose-2,6-bisphosphatase: TIGAR (103077691); 6-phosphofructo-2-kinase / fructose-2,6-biphosphatase 1: PFKFB1 (103073042); 6-phosphofructo-2-kinase / fructose-2,6-biphosphatase 2: PFKFB2 (103084664); 6-phosphofructo-2-kinase / fructose-2,6-biphosphatase 4: PFKFB4 (103088491).
D-Fructose => D-Fructose 1-phosphate. ATP + D-Fructose <=> ADP + D-Fructose 1-phosphate (R00866, EC 2.7.1.3). Catalysed by ketohexokinase: KHK (103091631).
D-Fructose 1-phosphate <=> Glycerone phosphate + D-Glyceraldehyde (R02568, EC 4.1.2.13). Catalysed by fructose-bisphosphate aldolase, class I: ALDOA, ALDOC, ALDOB.
D-Glyceraldehyde => D-Glyceraldehyde 3-phosphate. ATP + D-Glyceraldehyde <=> ADP + D-Glyceraldehyde 3-phosphate (R01059, EC 2.7.1.28). Catalysed by triose/dihydroxyacetone kinase / FAD-AMP lyase (cyclizing): TKFC (103087760).
beta-D-Fructose 2,6-bisphosphate => beta-D-Fructose 6-phosphate. beta-D-Fructose 2,6-bisphosphate + H2O <=> beta-D-Fructose 6-phosphate + Orthophosphate (R02731, EC 3.1.3.46). Catalysed by 6-phosphofructo-2-kinase / fructose-2,6-biphosphatase 3: PFKFB3; fructose-2,6-bisphosphatase: TIGAR.
D-Sorbitol <=> D-Fructose. D-Sorbitol + NAD+ <=> D-Fructose + NADH + H+ (R00875, EC 1.1.1.14). Catalysed by L-iditol 2-dehydrogenase: SORD (103071699).
D-Sorbitol <=> alpha-D-Glucose. D-Sorbitol + NADP+ <=> alpha-D-Glucose + NADPH + H+ (R01787, EC 1.1.1.21). Catalysed by aldehyde reductase: AKR1B1 (103088864).
L-Fucose => L-Fucose 1-phosphate. ATP + L-Fucose <=> ADP + L-Fucose 1-phosphate (R03161, EC 2.7.1.52). Catalysed by fucokinase: FCSK (103084623).
L-Fucose 1-phosphate <=> GDP-L-fucose. GTP + L-Fucose 1-phosphate <=> Diphosphate + GDP-L-fucose (R01951, EC 2.7.7.30). Catalysed by fucose-1-phosphate guanylyltransferase: 103077057, FPGT (103088164).
L-Fucose => L-Fucono-1,5-lactone. L-Fucose + NAD+ <=> L-Fucono-1,5-lactone + NADH + H+ (R08926, EC 1.1.1.122). Catalysed by D-threo-aldose 1-dehydrogenase: HSD17B14 (103082521).
L-Fuconate => 2-Dehydro-3-deoxy-L-fuconate. L-Fuconate <=> 2-Dehydro-3-deoxy-L-fuconate + H2O (R03688, EC 4.2.1.68). Catalysed by L-fuconate dehydratase: ENOSF1 (103071480).
alpha-L-Fucopyranose <=> beta-L-Fucopyranose (R10764, EC 5.1.3.29). Catalysed by L-fucose mutarotase: FUOM (103068877).

Name of this pathway: Fructose and mannose metabolism - Lipotes vexillifer (Yangtze River dolphin)
KEGG pathway lve00051
Class: Metabolism > Carbohydrate metabolism

[Modules complete in this genome]
GDP-L-Fuc biosynthesis, GDP-Man => GDP-L-Fuc (M01016)
GDP-Man biosynthesis, Man => GDP-Man (M01015)
GDP-Man biosynthesis, Fru-6P => GDP-Man (M01000)
